Organism: Brassica rapa FPsc
Source: Brapa_fpscCyc enzyme list, placed on PMN pathways by enzyme name (computationally predicted pathway/genome database)

Steps:
1. β-D-fructofuranose 1,6-bisphosphate + H2O => β-D-fructofuranose 6-phosphate + phosphate (EC 3.1.3.11; location: periplasm (sensu Gram-negative Bacteria), cytosol)
   enzyme: fructose-1,6-bisphosphatase, encoded by Brara.D00739, Brara.D00490, Brara.F02317, Brara.H00472, Brara.G01075, Brara.E01083, Brara.I03677
   follows step 4
2. an [HPr protein]-Nπ-phospho-L-histidine [in] + D-glucopyranose [out] => D-glucopyranose 6-phosphate [in] + an [HPr]-L-histidine [in] (EC 2.7.1.199; location: inner membrane (sensu Gram-negative Bacteria))
   no enzyme is linked to this step in the database
3. α-D-glucose 6-phosphate <=> β-D-fructofuranose 6-phosphate (EC 5.3.1.9)
   enzyme: glucose-6-phosphate isomerase, encoded by Brara.I01748, Brara.K01490, Brara.A01467
4. ATP + β-D-fructofuranose 6-phosphate => H+ + ADP + β-D-fructofuranose 1,6-bisphosphate (EC 2.7.1.11)
   enzyme: 6-phosphofructokinase, encoded by Brara.I04583, Brara.J01093, Brara.F03514, Brara.H01756, Brara.C01228, Brara.B01259, Brara.C04273, Brara.A00507, Brara.A01619, Brara.A01729, Brara.J00463, Brara.F01388, Brara.A01398, Brara.A00807, Brara.I04582
   follows step 1
5. β-D-fructofuranose 1,6-bisphosphate <=> glycerone phosphate + D-glyceraldehyde 3-phosphate (EC 4.1.2.13)
   enzyme: fructose-bisphosphate aldolase, encoded by Brara.I03592, Brara.D02224, Brara.F03889, Brara.G01564, Brara.H01833, Brara.A01641, Brara.B03018, Brara.A00021, Brara.J02806, Brara.D00562, Brara.D01260, Brara.I04650, Brara.D02225
6. glycerone phosphate <=> D-glyceraldehyde 3-phosphate (EC 5.3.1.1)
   enzyme: triose-phosphate isomerase, encoded by Brara.D00398, Brara.D01251, Brara.D00397, Brara.G01664, Brara.I04662
7. D-glyceraldehyde 3-phosphate + phosphate + NAD+ <=> H+ + 3-phospho-D-glyceroyl phosphate + NADH (EC 1.2.1.12)
   enzyme: glyceraldehyde-3-phosphate dehydrogenase, encoded by Brara.F01129, Brara.F00897, Brara.K00208, Brara.K01550, Brara.G02076, Brara.H02604, Brara.H00539, Brara.C03042, Brara.B02372, Brara.E03464, Brara.A03779, Brara.I05055
   follows step 5
8. 3-phospho-D-glyceroyl phosphate + ADP <=> 3-phospho-D-glycerate + ATP (EC 2.7.2.3)
   enzyme: phosphoglycerate kinase, encoded by Brara.C03433, Brara.G02075, Brara.G03672, Brara.B02376, Brara.B02375, Brara.E02825, Brara.A03317
9. 3-phospho-D-glycerate <=> 2-phospho-D-glycerate (EC 5.4.2.11)
   enzyme: phosphoglycerate mutase, encoded by Brara.F00566, Brara.G01048, Brara.G03552, Brara.B03251, Brara.B02300
10. 3-phospho-D-glycerate <=> 2-phospho-D-glycerate (EC 5.4.2.12)
   enzyme: 2,3-bisphosphoglycerate-independent phosphoglycerate mutase, encoded by Brara.F03057, Brara.H02797, Brara.B03408
   follows step 8
11. 2-phospho-D-glycerate <=> phosphoenolpyruvate + H2O (EC 4.2.1.11)
   enzyme: enolase, encoded by Brara.D02228, Brara.C01835, Brara.G03213, Brara.E01345, Brara.E00832, Brara.E01206, Brara.I03593
   follows step 9
12. H+ + phosphoenolpyruvate + ADP => pyruvate + ATP (EC 2.7.1.40)
   enzyme: pyruvate kinase, encoded by Brara.I03597, Brara.D00558, Brara.I03922, Brara.F02716, Brara.I00753, Brara.C03899, Brara.K01621, Brara.F02252, Brara.C03041, Brara.G01567, Brara.E01783, Brara.E03470, Brara.C01254, Brara.C00367, Brara.A02688, Brara.A02192, Brara.J02414, Brara.J00804, Brara.J01067, Brara.A03786
   follows step 13
13. H2O + pyruvate + ATP <=> 2 H+ + phosphate + phosphoenolpyruvate + AMP (EC 2.7.9.2)
   no enzyme is linked to this step in the database

Genes (97): Brara.D00739, Brara.D00490, Brara.F02317, Brara.H00472, Brara.G01075, Brara.E01083, Brara.I03677, Brara.I01748, Brara.K01490, Brara.A01467, Brara.I04583, Brara.J01093, Brara.F03514, Brara.H01756, Brara.C01228, Brara.B01259, Brara.C04273, Brara.A00507, Brara.A01619, Brara.A01729, Brara.J00463, Brara.F01388, Brara.A01398, Brara.A00807, Brara.I04582, Brara.I03592, Brara.D02224, Brara.F03889, Brara.G01564, Brara.H01833, Brara.A01641, Brara.B03018, Brara.A00021, Brara.J02806, Brara.D00562, Brara.D01260, Brara.I04650, Brara.D02225, Brara.D00398, Brara.D01251, Brara.D00397, Brara.G01664, Brara.I04662, Brara.F01129, Brara.F00897, Brara.K00208, Brara.K01550, Brara.G02076, Brara.H02604, Brara.H00539, Brara.C03042, Brara.B02372, Brara.E03464, Brara.A03779, Brara.I05055, Brara.C03433, Brara.G02075, Brara.G03672, Brara.B02376, Brara.B02375, Brara.E02825, Brara.A03317, Brara.F00566, Brara.G01048, Brara.G03552, Brara.B03251, Brara.B02300, Brara.F03057, Brara.H02797, Brara.B03408, Brara.D02228, Brara.C01835, Brara.G03213, Brara.E01345, Brara.E00832, Brara.E01206, Brara.I03593, Brara.I03597, Brara.D00558, Brara.I03922, Brara.F02716, Brara.I00753, Brara.C03899, Brara.K01621, Brara.F02252, Brara.C03041, Brara.G01567, Brara.E01783, Brara.E03470, Brara.C01254, Brara.C00367, Brara.A02688, Brara.A02192, Brara.J02414, Brara.J00804, Brara.J01067, Brara.A03786

The pathway described above is: glycolysis I (from glucose 6-phosphate)

Identifier: GLYCOLYSIS
Synonyms: Embden-Meyerhof pathway; Embden-Meyerhof-Parnas pathway; EMP pathway; glycolysis (plastidic)
Pathway class: Glycolysis
Linked pathways: pyruvate -> pyruvate decarboxylation to acetyl CoA -> Amino Acid Biosynthesis; 3-phospho-D-glycerate -> L-serine biosynthesis I; β-D-fructofuranose 6-phosphate -> D-allose degradation -> D-mannose degradation -> D-sorbitol degradation II
Evidence in the reference record: experimental

Summary (from the reference record of this pathway):
General Information: The glycolysis pathway represented here is also known as the 'Embden-Meyerhof-Parnas pathway'. First identified in yeast cells and mammalian tissue, it is now also seen as the 'central' metabolic pathway in plants, and can be found, if at least in part, in all organisms. Glycolysis has evolved as a catabolic anaerobic pathway that fulfills two essential functions: i) it oxidizes hexoses to generate ATP, reductants and pyruvate, and ii) it is an amphibolic pathway (pathway that involves both catabolism and anabolism) because it can reversibly produce hexoses from various low-molecular weight molecules. The ultimate purpose of the pathway is to convert carbon in its reduced form in storage carbohydrates (e.g. glycogen, starch and simpler carbohydrates such as sucrose, D-glucose and D-galactose). In plants, glycolysis is the predominant pathway fueling respiration (see TCA cycle II (plants and fungi)) because, unlike animal mitochondria, plant mitochondria rarely respire fatty acids. In plants, this pathway occurs in two different subcellular locations: the cytosol and plastids, which are the sites of sucrose degradation III (sucrose invertase) and starch degradation I, respectively. Whereas the plastidic glycolysis pathway (this pathway) is identical to the conventional microbial glycolysis, the cytosolic pathway (see glycolysis IV (plant cytosol)) is slightly modified. These pathways can interact with one another though the action of highly selective transporters present in the inner plastid envelope. In chloroplasts in the dark, as well as in plastids of non-photosynthetic tissues, the primary function of glycolysis I (from glucose 6-phosphate) is the degradation of starch to generate carbon skeletons, reductants and ATP for anabolic pathways such as that of fatty acid biosynthesis initiation I via pyruvate decarboxylation to acetyl CoA. In the cytosol, the same products are generated from the degradation of sucrose via glycolysis IV (plant cytosol). In developing oil seeds, phosphoenoylpyruvate derived from glycolysis IV (plant cytosol) is transported from the cytosol to plastids, where it is further converted to pyruvate then acetyl-CoA to fuel fatty acid and oil biosynthesis[PMID 17892448, 17557808]. The pathway starts with β-D-glucose 6-phosphate, which is made available from a variety of sources (in the plant plastids, it results from starch degradation I). The first committed step of glycolysis is the reversible conversion of β-D-glucose 6-phosphate into β-D-fructofuranose 6-phosphate by an hexose phosphate isomerase, which changes the pyranose configuration of glucose into the furanose configuration of fructose. The second step is catalyzed by a phosphofructokinase in the presence of ATP; this step is irreversible (in the cytosol of plants, see sucrose degradation III (sucrose invertase), an alternative enzyme uses diphosphate instead of ATP). The third step is catalyzed by an aldolase which cleaves fructose 1,6-bisphosphate into interconvertable (they are keto-enol tautomers) two three-carbon fragments: D-glyceraldehyde 3-phosphate and dihydroxyacetone phosphate. The interconversion of these tautomers is facilitated by a triose phosphate isomerase. The following reaction, which adds one phosphate residue to D-glyceraldehyde 3-phosphate to form 1,3-bisphospho-D-glycerate, is freely reversible and requires NAD+ and phosphate. The next step releases one molecule of ATP during the conversion of 1,3-bisphospho-D-glycerate into 3-phospho-D-glycerate by a Mg2+-dependent glyceraldehyde-3-phosphate kinase. The next step requires little energy change and leads to the reversible transfer of a phosphate group from the 3- to the 2-hydroxyl group of glycerate, leading to the formation of 2-phospho-D-glycerate. The removal of a molecule of water by an enolase in the presence of Mg2+ converts 2-phospho-D-glycerate into phosphoenolpyruvate (PEP). The final step of glycolysis involves the ketolization of PEP to pyruvate by a pyruvate kinase, leading to the release of a molecule of ATP. Note on the sucrose-starch relationship: Sucrose and starch biosyntheses are compartmentalized. Sucrose is synthesized in the cytosol, whereas starch is produced in the plastids. The two metabolic route intersect however at the level of 3-phospho-D-glycerate, which can be translocated across the chloroplast membrane via a 3PGA/Pi translocator.
